Protein biosynthesis > translation initiation > Pre-Initiation Complex (PIC) module > eIF2 Met-tRNA binding factor activity > eIF2 Met-tRNA binding factor complex > component eIF2-beta
Asparagus officinalis, MapMan bin assignment (PLAZA 5.0)

Identifier: 17.4.1.2.1.2
Parent bin: Protein biosynthesis > translation initiation > Pre-Initiation Complex (PIC) module > eIF2 Met-tRNA binding factor activity > eIF2 Met-tRNA binding factor complex

Genes assigned to this bin (1):
- evm.TU.AsparagusV1_07.732.V1.1
